Fructose and mannose metabolism - Flavobacterium branchiophilum
KEGG pathway fbr00051
Organism: Flavobacterium branchiophilum (Prokaryotes > Bacteria > Bacteroidota > Flavobacterium)
The steps and any description are KEGG's general ones. This genome's genes are matched to them by orthology.
Only part of this genome's gene assignments is listed here.
Class: Metabolism > Carbohydrate metabolism

GDP-Man biosynthesis, Fru-6P => GDP-Man (module M01000, complete in this genome)
Step 1: D-Fructose 6-phosphate <=> D-Mannose 6-phosphate. D-Mannose 6-phosphate <=> D-Fructose 6-phosphate (R00772, EC 5.3.1.8). Catalysed by mannose-6-phosphate isomerase: manA (FBFL15_0408).
Step 2: D-Mannose 6-phosphate <=> D-Mannose 1-phosphate (R01818, EC 5.4.2.8). Catalysed by phosphomannomutase: FBFL15_0814.
Step 3: D-Mannose 1-phosphate => GDP-mannose. GTP + D-Mannose 1-phosphate <=> Diphosphate + GDP-mannose (R00885, EC 2.7.7.13). Catalysed by mannose-1-phosphate guanylyltransferase: manC (FBFL15_0581).

GDP-L-Fuc biosynthesis, GDP-Man => GDP-L-Fuc (module M01016, complete in this genome)
Step 1: GDP-mannose => GDP-4-dehydro-6-deoxy-D-mannose. GDP-mannose <=> GDP-4-dehydro-6-deoxy-D-mannose + H2O (R00888, EC 4.2.1.47). Catalysed by GDPmannose 4,6-dehydratase: gmd (FBFL15_3035).
Step 2: GDP-4-dehydro-6-deoxy-D-mannose => GDP-L-fucose. GDP-L-fucose + NADP+ <=> GDP-4-dehydro-6-deoxy-D-mannose + NADPH + H+ (R05692, EC 1.1.1.271). Catalysed by GDP-L-fucose synthase: fcl (FBFL15_3034).

Further reactions
  D-Fructose 6-phosphate => D-Fructose 1,6-bisphosphate. ATP + D-Fructose 6-phosphate <=> ADP + D-Fructose 1,6-bisphosphate (R00756, EC 2.7.1.11). Catalysed by 6-phosphofructokinase 1: pfkA (FBFL15_1750).
  D-Fructose 1,6-bisphosphate => D-Fructose 6-phosphate. D-Fructose 1,6-bisphosphate + H2O <=> D-Fructose 6-phosphate + Orthophosphate (R00762, EC 3.1.3.11). Catalysed by fructose-1,6-bisphosphatase I: fbp (FBFL15_2717).
  D-Fructose 1,6-bisphosphate <=> D-Glyceraldehyde 3-phosphate. D-Fructose 1,6-bisphosphate <=> Glycerone phosphate + D-Glyceraldehyde 3-phosphate (R01068, EC 4.1.2.13). Catalysed by fructose-bisphosphate aldolase, class II: fbaA (FBFL15_0551).
  D-Glyceraldehyde 3-phosphate <=> Glycerone phosphate (R01015, EC 5.3.1.1). Catalysed by triosephosphate isomerase (TIM): tpiA (FBFL15_1219).
  D-Fructose 1-phosphate <=> Glycerone phosphate + D-Glyceraldehyde (R02568, EC 4.1.2.13). Catalysed by fructose-bisphosphate aldolase, class II: fbaA.
  Fructan => D-Fructose. Fructan(n+1) + H2O <=> D-Fructose + Fructan(n) (R00879, EC 3.2.1.80). Catalysed by fructan beta-fructosidase: sacC (FBFL15_2407).
  D-Allose 6-phosphate <=> D-Allulose 6-phosphate (R09030, EC 5.3.1.6). Catalysed by ribose 5-phosphate isomerase B: rpiB (FBFL15_3082).

Modules complete in this genome
  GDP-L-Fuc biosynthesis, GDP-Man => GDP-L-Fuc (M01016)
  GDP-Man biosynthesis, Fru-6P => GDP-Man (M01000)
